One subsystem of EMBL GEMs Aggregatibacter actinomycetemcomitans 624, a genome-scale metabolic model of Aggregatibacter actinomycetemcomitans 624: 4 reactions and 3 genes.
The model file names no subsystems; reactions are grouped by the subsystem or pathway that their identifiers have in BiGG, VMH, KEGG or MetaCyc, so a group may be only a fragment of its pathway.

reaction | equation | compartment | EC | gene rule | PMID
Methylglyoxal synthase | Dihydroxyacetone phosphate => Methylglyoxal + Phosphate | cytosol | 4.2.3.3 | WP_005540341.1 (can also be spontaneous) | -
L-Lactaldehyde:NADP+ 1-oxidoreductase | H+ + Methylglyoxal + Nicotinamide adenine dinucleotide phosphate - reduced => L-Lactaldehyde + Nicotinamide adenine dinucleotide phosphate | cytosol | 1.2.1.49 | - | -
Lactoylglutathione lyase | Reduced glutathione + Methylglyoxal => (R)-S-Lactoylglutathione | cytosol | 4.4.1.5 | gloA [WP_005567670_1] | -
Hydroxyacylglutathione hydrolase | H2O + (R)-S-Lactoylglutathione => Reduced glutathione + H+ + D-Lactate | cytosol | 3.1.2.6 | WP_005542061.1 | -

Subsystem: Methylglyoxal Metabolism